tetrahydrofolate biosynthesis II

Organism: Oropetium thomaeum
Source: OthomaeumCyc enzyme list, placed on PMN pathways by enzyme name (computationally predicted pathway/genome database)

Identifier: PWY-3742
Pathway class: Folate Biosynthesis
Evidence in the reference record: computational

Summary (from the reference record of this pathway):
General information: Tetrahydrofolate (vitamin B9) and its derivatives, commonly termed folates, are vital cofactors for enzymes mediating one-carbon-transfer reactions [PMID 9190084] [PMID 10785666]. Folates are involved in a wide range of key metabolic functions including the biosynthesis of methionine, purines, thymidylate and panthotenate. In plants folates are also involved in photorespiration, amino acid metabolism and chloroplastic protein biosynthesis [PMID 11960743] [PMID 12644692]. The fluxes through C1 pathways mediated by folates are especially high for methylated compounds such as the secondary metabolites lignin, alkaloids and betaines and for primary metabolites such as choline, pectine and chlorophyll [PMID 11337394]. Although the biosynthetic steps in microbial folate biosynthesis essentially mirror the plant variant several differences are noteworthy. In contrast to the bacteria pathway (superpathway of tetrahydrofolate biosynthesis and salvage) which predominantly takes place in the cytosol, the plant variant of tetrahydrofolate biosynthesis is split between three subcellular compartments [PMID 11960743]. Several plant enzymes involved in the tetrahydrofolate biosynthesis differ from their microbial counterparts with regard to functionality, regulation and composition [PMID 9190084] [PMID 14745019] [PMID 15500462]. Plants prefer the polyglutamylated forms of folates (compare folate polyglutamylation, folate polyglutamylation II) since the turnover rate of those compounds is markedly increased [PMID 9190084] and meets the high demands for folates as observed in plants [PMID 11960743]. In addition the conjugated forms of folate facilitate the retention of the vitamin within the cell and its subcellular compartments [PMID 1916088]. Bacteria, fungi, and plants synthesize folates de novo, but humans are unable to synthesize folate and need a dietary supply. Lack of folate is the most serious vitamin deficiency decease for humans and results in reduced DNA synthesis and cell division rate. Folates are, to a varying degree, all unstable, due to the oxidative cleavage into pteridine and pPABA glutamate moieties which is additionally promoted by light. The high demand for folate in fundamental metabolic processes and their chemical susceptibility to oxygen and light may be part of the difficulties to prevent folate deficiency even in highly developed countries and has aroused intensive research to genetically engineer the folate biosynthetic pathway. Special information: Folates are tripartite molecules and are made up of pterin, p-aminobenzoate (pABA) and glutamate moieties. In plants the pterin moiety is formed from GTP in the cytosol, which couples to pABA (synthesized in plastids) in mitochondria followed by subsequent glutamylation and reduction steps which may take place in cytosol, mitochondria and plastids [PMID 11960743] [PMID 11752472]. The one-carbon units are either attached to the N-5 of the pterin moiety, to the N-10 of the pAPA moiety or are brigded in between those two (e.g. 5,10-methenyl or methylene-THF). Increased efforts in research to unravel the plant folate biosynthesis have recently resulted in the cloning of the missing plant enzymes - aminodeoxychorismate synthase (ADCS) [PMID 14745019], aminodeoxychorismate lyase (ADC lyase) [PMID 15500462] and dihydroneopterin aldolase (DHN aldolase) [PMID 15107504] [PMID 15165863]completing the enzymatic steps in folate biosynthesis. In the pABA branch a reaction unique to plants has been identified, which reversibly converts pABA to its glucose ester by a cytosolic glucosyltransferase. It has been shown that most of the pAPA in plants exists as glucose ester. Although the physiological function of this reaction remains to be elucidated the glucose ester was proposed to be involved in storage and transportation processes of pAPA [PMID 12668665]. The complete set of folate enzymes is only present in mitochondria. However, the recent discovery that folylpolyglutamate synthases are present in cytosol, mitochondria and plastids with each of them encoded by a different gene in Arabidopsis thaliana [PMID 11752472] points to the fact that at least parts of the pathway can be carried out independently in those compartments. Interestingly, the enzyme hydrolyzing the polyglutamylated folates (γ-glutamyl hydrolase) has been found to be an extracellular enzyme in plants [PMID 8912628]. Consequently, the transport and exact conversion of folates and their derivatives within the different cell compartments and their regulation pattern remains to be clarified before successfully attempting the endeavor to genetically engineer this pathway.

Reaction steps:
1. GTP + H2O => H+ + formate + 7,8-dihydroneopterin 3'-triphosphate (EC 3.5.4.16; GTP-CYCLOHYDRO-I-RXN)
   enzyme: GTP cyclohydrolase I, encoded by Oropetium_20150105_01970
2. 7,8-dihydroneopterin 3'-triphosphate + H2O => H+ + 7,8-dihydroneopterin 3'-phosphate + diphosphate (EC 3.6.1.67; H2NEOPTERINP3PYROPHOSPHOHYDRO-RXN)
   no enzyme is linked to this step in the database
3. 7,8-dihydroneopterin 3'-phosphate + H2O => D-erythro-7,8-dihydroneopterin + phosphate (EC 3.6.1; DIHYDRONEOPTERIN-MONO-P-DEPHOS-RXN)
   no enzyme is linked to this step in the database
4. D-erythro-7,8-dihydroneopterin => glycolaldehyde + 6-(hydroxymethyl)-7,8-dihydropterin (EC 4.1.2.25; H2NEOPTERINALDOL-RXN)
   enzyme: dihydroneopterin aldolase, encoded by Oropetium_20150105_14507, Oropetium_20150105_06392
5. 6-(hydroxymethyl)-7,8-dihydropterin + ATP => H+ + (7,8-dihydropterin-6-yl)methyl diphosphate + AMP (EC 2.7.6.3; H2PTERIDINEPYROPHOSPHOKIN-RXN)
   enzyme: 2-amino-4-hydroxy-6-hydroxymethyldihydropteridine diphosphokinase, encoded by Oropetium_20150105_10559
6. chorismate + L-glutamine => 4-amino-4-deoxychorismate + L-glutamate (EC 2.6.1.85; PABASYN-RXN)
   enzyme: 4-amino-4-deoxychorismate synthase, encoded by Oropetium_20150105_16276
7. 4-amino-4-deoxychorismate => H+ + 4-aminobenzoate + pyruvate (EC 4.1.3.38; ADCLY-RXN)
   enzyme: aminodeoxychorismate lyase, encoded by Oropetium_20150105_08755, Oropetium_20150105_19114, Oropetium_20150105_17757, Oropetium_20150105_14118
8. (7,8-dihydropterin-6-yl)methyl diphosphate + 4-aminobenzoate => 7,8-dihydropteroate + diphosphate (EC 2.5.1.15; H2PTEROATESYNTH-RXN)
   enzyme: dihydropteroate synthase, encoded by Oropetium_20150105_10559
   follows step 5
9. L-glutamate + 7,8-dihydropteroate + ATP => H+ + 7,8-dihydrofolate monoglutamate + phosphate + ADP (EC 6.3.2.12; DIHYDROFOLATESYNTH-RXN)
   enzyme: dihydrofolate synthetase, encoded by Oropetium_20150105_26144
10. a 7,8-dihydrofolate + NADPH + H+ => a tetrahydrofolate + NADP+ (EC 1.5.1.3; DIHYDROFOLATEREDUCT-RXN)
   enzyme: dihydrofolate reductase, encoded by Oropetium_20150105_26924, Oropetium_20150105_16894, Oropetium_20150105_20749
11. a tetrahydrofolate + L-glutamate + ATP => a tetrahydrofolate + ADP + phosphate (EC 6.3.2.17; FOLYLPOLYGLUTAMATESYNTH-RXN)
   enzyme: folylpoly-alpha-glutamate synthetase, encoded by Oropetium_20150105_21336, Oropetium_20150105_09415, Oropetium_20150105_21335
12. 5,6,7,8-tetrahydrofolate + L-glutamate + ATP => 2 H+ + THF-L-glutamate + ADP + phosphate (EC 6.3.2.17; RXN-6102)
   enzyme: Tetrahydrofolate synthase, encoded by Oropetium_20150105_21336, Oropetium_20150105_09415, Oropetium_20150105_21335
   follows step 10
13. UDP-α-D-glucose + 4-aminobenzoate => p-aminobenzoate-β-D-glucopyranosyl ester + UDP (RXN-6142)
   no enzyme is linked to this step in the database
   follows step 7
14. a 5,10-methenyltetrahydrofolate + H2O <=> an N10-formyltetrahydrofolate + H+ (EC 3.5.4.9; METHENYLTHFCYCLOHYDRO-RXN)
   enzyme: methenyltetrahydrofolate cyclohydrolase, encoded by Oropetium_20150105_02949, Oropetium_20150105_06128, Oropetium_20150105_14191, Oropetium_20150105_14192, Oropetium_20150105_02943, Oropetium_20150105_02950
15. an N10-formyltetrahydrofolate + ADP + phosphate <=> a tetrahydrofolate + ATP + formate (EC 6.3.4.3; FORMATETHFLIG-RXN)
   enzyme: formate:tetrahydropteroylpolyglutamate ligase, encoded by Oropetium_20150105_05736, Oropetium_20150105_05735

Genes (24): Oropetium_20150105_01970, Oropetium_20150105_14507, Oropetium_20150105_06392, Oropetium_20150105_10559, Oropetium_20150105_16276, Oropetium_20150105_08755, Oropetium_20150105_19114, Oropetium_20150105_17757, Oropetium_20150105_14118, Oropetium_20150105_26144, Oropetium_20150105_26924, Oropetium_20150105_16894, Oropetium_20150105_20749, Oropetium_20150105_21336, Oropetium_20150105_09415, Oropetium_20150105_21335, Oropetium_20150105_02949, Oropetium_20150105_06128, Oropetium_20150105_14191, Oropetium_20150105_14192, Oropetium_20150105_02943, Oropetium_20150105_02950, Oropetium_20150105_05736, Oropetium_20150105_05735
